L-lysine biosynthesis via DAP pathway in Riemerella anatipestifer ATCC 11845 = DSM 15868

Class: Amino-acid biosynthesis. Proteins placed by automatic annotation (unreviewed entries).

Sub-pathway: (S)-tetrahydrodipicolinate from L-aspartate
Step 1 of 4: homoserine dehydrogenase (EC 1.1.1.3). Genes: RA0C_1869 (E4TD75)
  L-homoserine + NAD(+) = L-aspartate 4-semialdehyde + NADH + H(+) [RHEA:15757]
  L-homoserine + NADP(+) = L-aspartate 4-semialdehyde + NADPH + H(+) [RHEA:15761]
Step 1 of 4: aspartate kinase (EC 2.7.2.4). Genes: RA0C_0853 (E4T9V2)
  L-aspartate + ATP = 4-phospho-L-aspartate + ADP [RHEA:23776]
Step 2 of 4: aspartate-semialdehyde dehydrogenase (EC 1.2.1.11). Genes: asd (RA0C_1338, E4TA73)
  L-aspartate 4-semialdehyde + phosphate + NADP(+) = 4-phospho-L-aspartate + NADPH + H(+) [RHEA:24284]
Step 3 of 4: 4-hydroxy-tetrahydrodipicolinate synthase (EC 4.3.3.7). Genes: dapA (RA0C_0226, E4TAW9)
  L-aspartate 4-semialdehyde + pyruvate = (2S,4S)-4-hydroxy-2,3,4,5-tetrahydrodipicolinate + H2O + H(+) [RHEA:34171]
Step 4 of 4: 4-hydroxy-tetrahydrodipicolinate reductase (EC 1.17.1.8). Genes: dapB (RA0C_0330, E4TB62)
  (S)-2,3,4,5-tetrahydrodipicolinate + NADP(+) + H2O = (2S,4S)-4-hydroxy-2,3,4,5-tetrahydrodipicolinate + NADPH + H(+) [RHEA:35331]
  (S)-2,3,4,5-tetrahydrodipicolinate + NAD(+) + H2O = (2S,4S)-4-hydroxy-2,3,4,5-tetrahydrodipicolinate + NADH + H(+) [RHEA:35323]

Sub-pathway: DL-2,6-diaminopimelate from LL-2,6-diaminopimelate
Step 1 of 1: diaminopimelate epimerase (EC 5.1.1.7). Genes: dapF (RA0C_0652, E4T9C1)
  (2S,6S)-2,6-diaminopimelate = meso-2,6-diaminopimelate [RHEA:15393]

Sub-pathway: L-lysine from DL-2,6-diaminopimelate
Step 1 of 1: diaminopimelate decarboxylase (EC 4.1.1.20). Genes: lysA (RA0C_1282, E4TCD5)
  meso-2,6-diaminopimelate + H(+) = L-lysine + CO2 [RHEA:15101]
